L-threonine biosynthesis in Sanguibacter inulinus

Class: Amino-acid biosynthesis. Proteins placed by automatic annotation (unreviewed entries).

Sub-pathway: L-threonine from L-aspartate
Step 1 of 5: aspartate kinase (EC 2.7.2.4). Genes: HZZ10_12650 (A0A853EUT9)
  L-aspartate + ATP = 4-phospho-L-aspartate + ADP [RHEA:23776]
Step 2 of 5: aspartate-semialdehyde dehydrogenase (EC 1.2.1.11). Genes: asd (HZZ10_12645, A0A853EX24)
  L-aspartate 4-semialdehyde + phosphate + NADP(+) = 4-phospho-L-aspartate + NADPH + H(+) [RHEA:24284]
Step 3 of 5: homoserine dehydrogenase (EC 1.1.1.3). Genes: HZZ10_10100 (A0A853ETP3)
  L-homoserine + NAD(+) = L-aspartate 4-semialdehyde + NADH + H(+) [RHEA:15757]
  L-homoserine + NADP(+) = L-aspartate 4-semialdehyde + NADPH + H(+) [RHEA:15761]
Step 4 of 5: homoserine kinase (EC 2.7.1.39). Genes: thrB (HZZ10_10090, A0A853ETG7)
  L-homoserine + ATP = O-phospho-L-homoserine + ADP + H(+) [RHEA:13985]
Step 5 of 5: threonine synthase (EC 4.2.3.1). Genes: HZZ10_10095 (A0A853ETT7)
  O-phospho-L-homoserine + H2O = L-threonine + phosphate [RHEA:10840]
